EMBL GEMs Chromobacterium subtsugae PRAA4 1: Arginine and proline metabolism
Organism: Chromobacterium subtsugae PRAA4 1
34 reactions and 37 genes.
The model file names no subsystems; reactions are grouped by the subsystem or pathway that their identifiers have in BiGG, VMH, KEGG or MetaCyc, so a group may be only a fragment of its pathway.

1. Acetylornithine deacetylase (ACODA), EC 3.5.1.16
   N2-Acetyl-L-ornithine + H2O => Acetate + Ornithine  (cytosol)
   Genes: WP_047236443.1 or WP_065202221.1

2. Ornithine carbamoyltransferase (OCBT), EC 2.1.3.3
   Carbamoyl phosphate + Ornithine <=> L-Citrulline + H+ + Phosphate  (cytosol)
   Genes: WP_047237193.1 or WP_065202609.1

3. Argininosuccinate synthase (ARGSS), EC 6.3.4.5
   L-Aspartate + ATP + L-Citrulline => AMP + N(omega)-(L-Arginino)succinate + H+ + Diphosphate  (cytosol)
   Genes: U6151_RS15045

4. Argininosuccinate lyase (ARGSL), EC 4.3.2.1
   N(omega)-(L-Arginino)succinate <=> L-Arginine + Fumarate  (cytosol)
   Genes: WP_047243034.1

5. Arginine decarboxylase (ARGDC), EC 4.1.1.19
   L-Arginine + H+ => Agmatine + CO2  (cytosol)
   Genes: speA or WP_065202610.1 or WP_065202617.1

6. L Arginine pyruvate transaminase (ARUH), EC 2.6.1.84
   L-Arginine + Pyruvate <=> L-Alanine + 2-Oxoarginine  (cytosol)
   Genes: U6151_RS15305

7. Oxoarginine decarboxylase (OARGDC), EC 4.1.1.75
   H+ + 2-Oxoarginine => CO2 + 4-Guanidinobutanal  (cytosol)

8. 4 Guanidinobutanoate (GDBTALDH), EC 1.2.1.54
   H2O + Nicotinamide adenine dinucleotide + 4-Guanidinobutanal => 2 H+ + Nicotinamide adenine dinucleotide - reduced + 4 Guanidinobutanoate  (cytosol)
   Genes: WP_065202292.1

9. 4-Guanidinobutanoate amidinohydrolase (GUDBUTNAH), EC 3.5.3.7
   H2O + 4 Guanidinobutanoate => 4-Aminobutanoate + Urea  (cytosol)

10. 4-aminobutyrate transaminase (ABTA), EC 2.6.1.19
   4-Aminobutanoate + 2-Oxoglutarate => L-Glutamate + Succinic semialdehyde  (cytosol)
   Genes: WP_047237399.1 or WP_047237488.1

11. N-acetylglutamate synthase (ACGS), EC 2.3.1.1
   Acetyl-CoA + L-Glutamate => N-Acetyl-L-glutamate + Coenzyme A + H+  (cytosol)
   Genes: argA or argJ

12. Acetylglutamate kinase (ACGK), EC 2.7.2.8
   N-Acetyl-L-glutamate + ATP => N-Acetyl-L-glutamyl 5-phosphate + ADP  (cytosol)
   Genes: WP_047236443.1 or WP_047237401.1

13. N-acetyl-g-glutamyl-phosphate reductase (AGPR), EC 1.2.1.38
   N-Acetyl-L-glutamate 5-semialdehyde + Nicotinamide adenine dinucleotide phosphate + Phosphate <=> N-Acetyl-L-glutamyl 5-phosphate + H+ + Nicotinamide adenine dinucleotide phosphate - reduced  (cytosol)
   Genes: argC or WP_047237085.1

14. Acetylornithine transaminase (ACOTA), EC 2.6.1.11
   N2-Acetyl-L-ornithine + 2-Oxoglutarate <=> N-Acetyl-L-glutamate 5-semialdehyde + L-Glutamate  (cytosol)
   Genes: U6151_RS17465 or WP_080509341.1

15. N-acetylornithine deacetylase (NACODA)
   N-Acetyl-L-glutamate 5-semialdehyde + H2O => Acetate + L-Glutamate 5-semialdehyde  (cytosol)
   Genes: WP_047236443.1 or WP_065202221.1

16. L-glutamate 5-semialdehyde dehydratase (spontaneous) (G5SADs)
   L-Glutamate 5-semialdehyde => 1-Pyrroline-5-carboxylate + H+ + H2O  (cytosol)
   Genes: none (spontaneous)

17. 1-pyrroline-5-carboxylate dehydrogenase (P5CD), EC 1.5.1.12
   1-Pyrroline-5-carboxylate + 2 H2O + Nicotinamide adenine dinucleotide => L-Glutamate + H+ + Nicotinamide adenine dinucleotide - reduced  (cytosol)
   Genes: WP_065202003.1

18. Glutamate 5-kinase (GLU5K), EC 2.7.2.11
   ATP + L-Glutamate => ADP + L-Glutamate 5-phosphate  (cytosol)
   Genes: proB

19. Glutamate-5-semialdehyde dehydrogenase (G5SD), EC 1.2.1.41
   L-Glutamate 5-phosphate + H+ + Nicotinamide adenine dinucleotide phosphate - reduced => L-Glutamate 5-semialdehyde + Nicotinamide adenine dinucleotide phosphate + Phosphate  (cytosol)
   Genes: WP_047249208.1

20. Pyrroline-5-carboxylate reductase (P5CR), EC 1.5.1.2
   1-Pyrroline-5-carboxylate + 2 H+ + Nicotinamide adenine dinucleotide phosphate - reduced => Nicotinamide adenine dinucleotide phosphate + L-Proline  (cytosol)
   Genes: WP_065201987.1

21. Proline dehydrogenase (PROD2), EC 1.5.99.8
   Flavin adenine dinucleotide oxidized + L-Proline => 1-Pyrroline-5-carboxylate + Flavin adenine dinucleotide reduced + H+  (cytosol)
   Genes: WP_065202003.1

22. Succinate-semialdehyde dehydrogenase (NAD) (SSALx), EC 1.2.1.24
   H2O + Nicotinamide adenine dinucleotide + Succinic semialdehyde => 2 H+ + Nicotinamide adenine dinucleotide - reduced + Succinate  (cytosol)
   Genes: gabD or U6151_RS21065

23. Succinate-semialdehyde dehydrogenase (NADP) (SSALy), EC 1.2.1.79
   H2O + Nicotinamide adenine dinucleotide phosphate + Succinic semialdehyde => 2 H+ + Nicotinamide adenine dinucleotide phosphate - reduced + Succinate  (cytosol)
   Genes: gabD or U6151_RS21065

24. Arginine succinyltransferase (AST), EC 2.3.1.109
   L-Arginine + Succinyl-CoA => Coenzyme A + H+ + N2-Succinyl-L-arginine  (cytosol)
   Genes: astA

25. Succinylarginine dihydrolase (SADH), EC 3.5.3.23
   2 H+ + 2 H2O + N2-Succinyl-L-arginine => CO2 + 2 Ammonium + N2-Succinyl-L-ornithine  (cytosol)
   Genes: astB

26. Succinylornithine transaminase (SOTA), EC 2.6.1.81
   2-Oxoglutarate + N2-Succinyl-L-ornithine => L-Glutamate + N2-Succinyl-L-glutamate 5-semialdehyde  (cytosol)
   Genes: U6151_RS17465

27. Succinylglutamic semialdehyde dehydrogenase (SGSAD), EC 1.2.1.71
   H2O + Nicotinamide adenine dinucleotide + N2-Succinyl-L-glutamate 5-semialdehyde => 2 H+ + Nicotinamide adenine dinucleotide - reduced + N2-Succinyl-L-glutamate  (cytosol)
   Genes: astD or WP_065202082.1

28. Succinylglutamate desuccinylase (SGDS), EC 3.5.1.96
   H2O + N2-Succinyl-L-glutamate => L-Glutamate + Succinate  (cytosol)
   Genes: WP_065202946.1

29. Ornithine cyclodeaminase (ORNCD), EC 4.3.1.12
   Ornithine => Ammonium + L-Proline  (cytosol)
   Genes: WP_047258480.1

30. Ornithine Decarboxylase (ORNDC), EC 4.1.1.17
   H+ + Ornithine => CO2 + Putrescine  (cytosol)
   Genes: WP_065202610.1

31. Putrescine Transaminase (PTRCTA), EC 2.6.1.82
   2-Oxoglutarate + Putrescine => 4-Aminobutanal + L-Glutamate  (cytosol)
   Genes: WP_080509341.1

32. Ornithine transaminase (ORNTA), EC 2.6.1.13
   2-Oxoglutarate + Ornithine => L-Glutamate + L-Glutamate 5-semialdehyde  (cytosol)
   Genes: WP_080509341.1

33. Aminopeptidase (pro-gly) (AMPTASEPG)
   H2O + L-Prolinylglycine => Glycine + L-Proline  (cytosol)
   Genes: pepN or WP_047236285.1 or WP_065202723.1

34. Carbamoyl-phosphate synthase (glutamine-hydrolysing) (CBPS), EC 6.3.5.5
   2 ATP + L-Glutamine + H2O + Bicarbonate => 2 ADP + Carbamoyl phosphate + L-Glutamate + 2 H+ + Phosphate  (cytosol)
   Genes: carB or carA or (carB and carA)

Genes: WP_047237399.1, WP_047237488.1, WP_047236443.1, WP_047237401.1, argA, argJ, WP_065202221.1, U6151_RS17465, WP_080509341.1, argC, WP_047237085.1, pepN, WP_047236285.1, WP_065202723.1, speA, WP_065202610.1, WP_065202617.1, WP_047243034.1, U6151_RS15045, U6151_RS15305, astA, carB, carA, WP_047249208.1, WP_065202292.1, proB, WP_047237193.1, WP_065202609.1, WP_047258480.1, WP_065202003.1, WP_065201987.1, astB, WP_065202946.1, astD, WP_065202082.1, gabD, U6151_RS21065